A KEGG organism pathway
Organism: Luteimonas granuli (Prokaryotes > Bacteria > other Gammaproteobacteria > Luteimonas)
The steps and any description are KEGG's general ones. This genome's genes are matched to them by orthology.
Only part of this genome's gene assignments is listed here.

## Reactions
L-Arginine <=> D-Arginine (R00567, EC 5.1.1.10). Catalysed by amino-acid racemase: alr (FPZ22_06115).
L-Alanine <=> D-Alanine (R00401, EC 5.1.1.1). Catalysed by alanine racemase: alr (FPZ22_13450).
D-Alanine => D-Alanyl-D-alanine. ATP + 2 D-Alanine <=> ADP + Orthophosphate + D-Alanyl-D-alanine (R01150, EC 6.3.2.4). Catalysed by D-alanine-D-alanine ligase: FPZ22_09805.
L-Glutamine <=> D-Glutamine (R00579, EC 5.1.1.10). Catalysed by amino-acid racemase: alr.
N-Acetyl-D-glutamate <=> N-Acetyl-L-glutamate (R13097, EC 5.1.1.25). Catalysed by L-Ala-D/L-Glu epimerase / N-acetyl-D-glutamate racemase: FPZ22_02130.
L-Serine <=> D-Serine (R00589, EC 5.1.1.10). Catalysed by amino-acid racemase: alr.
L-Ornithine <=> D-Ornithine (R00672, EC 5.1.1.10). Catalysed by amino-acid racemase: alr.
L-Cysteine <=> D-Cysteine (R00903, EC 5.1.1.10). Catalysed by amino-acid racemase: alr.
L-Lysine <=> D-Lysine (R00460, EC 5.1.1.10). Catalysed by amino-acid racemase: alr.

Name of this pathway: D-Amino acid metabolism - Luteimonas granuli
KEGG pathway lug00470
Class: Metabolism > Metabolism of other amino acids
